L-proline biosynthesis in Fischerella muscicola CCMEE 5323

Class: Amino-acid biosynthesis. Proteins placed by automatic annotation (unreviewed entries).

Sub-pathway: L-glutamate 5-semialdehyde from L-glutamate
Step 1 of 2: glutamate 5-kinase (EC 2.7.2.11). Genes: proB (CEN44_08995, A0A2N6K4V3)
  L-glutamate + ATP = L-glutamyl 5-phosphate + ADP [RHEA:14877]
Step 2 of 2: glutamate-5-semialdehyde dehydrogenase (EC 1.2.1.41). Genes: proA (CEN44_14565, A0A2N6K241), proA (CEN44_06150, A0A2N6K695)
  L-glutamate 5-semialdehyde + phosphate + NADP(+) = L-glutamyl 5-phosphate + NADPH + H(+) [RHEA:19541]

Sub-pathway: L-proline from L-glutamate 5-semialdehyde
Step 1 of 1: pyrroline-5-carboxylate reductase (EC 1.5.1.2). Genes: proC (CEN44_05590, A0A2N6K6J6)
  L-proline + NAD(+) = (S)-1-pyrroline-5-carboxylate + NADH + 2 H(+) [RHEA:14105]
  L-proline + NADP(+) = (S)-1-pyrroline-5-carboxylate + NADPH + 2 H(+) [RHEA:14109]
